A KEGG organism pathway
Organism: Xiphias gladius (swordfish) (Eukaryotes > Animals > Fishes > other Teleostei)
The steps and any description are KEGG's general ones. This genome's genes are matched to them by orthology.

## Interactions and regulation (reference wiring, genes placed by orthology)
- egf activates egfra/120789875 [EGFR].
- egfra/120789875 [EGFR] activates plcg1/120790483 [PLCG1]/120793769 [PLCG2], stat5a/120794630 [STAT5B], crk/crkl/120803007 [CRK] and shc1 group (shc1, shc2, shc3, 120792101 [SHC4]) by phosphorylation.
- egfra/120789875 [EGFR] activates src/120807328 [SRC] and grb2b.
- plcg1/120790483 [PLCG1]/120793769 [PLCG2] is linked to camk2g2 group (camk2g2, camk2d2, camk2a, camk2b1, camk2b2, 120793967 [CAMK2], 120797123 [CAMK2]) via D-myo-Inositol 1,4,5-trisphosphate.
- plcg1/120790483 [PLCG1]/120793769 [PLCG2] is linked to prkcab group (prkcab, prkcaa, prkcbb, prkcg, 120799866 [PRKCB]) via Diacylglycerol.
- src/120807328 [SRC] activates ptk2aa/120784342 [PTK2] by phosphorylation.
- crk/crkl/120803007 [CRK] activates abl1/abl2.
- shc1 group activates grb2b.
- grb2b activates sos2/120800238 [SOS].
- sos2/120800238 [SOS] activates kras/120792735 [HRAS]/zgc:55558.
- kras/120792735 [HRAS]/zgc:55558 activates braf/raf1a/araf.
- braf/raf1a/araf activates map2k1/map2k2a/map2k2b by phosphorylation.
- map2k1/map2k2a/map2k2b activates mapk3/mapk1 by phosphorylation.
- mapk3/mapk1 activates mych/myca/120800118 [MYC] and elk1 by phosphorylation.
- grb2b activates gab1/120797522 [GAB1].
- gab1/120797522 [GAB1] activates pik3cb group (pik3cb, pik3cd, pik3r3b, pik3r2, pik3r1, 120791340 [PIK3CA_B_D], 120797016 [PIK3CA_B_D], 120799023 [PIK3CA_B_D], 120790713 [PIK3R1_2_3], 120799460 [PIK3R1_2_3], 120805057 [PIK3R1_2_3]).
- pik3cb group is linked to akt2 group (akt2, akt1, akt3a, akt3b, 120802926 [AKT]) via Phosphatidylinositol-3,4,5-trisphosphate.
- akt2 group activates mtor by phosphorylation.
- akt2 group inhibits badb, gsk3ba, cdkn1bb/120797278 [CDKN1B] and cdkn1d/cdkn1a by phosphorylation.
- mtor activates rps6kb1a/120792170 [RPS6KB]/120800006 [RPS6KB] by phosphorylation.
- mtor inhibits 120805843 [EIF4EBP1]/120806176 [EIF4EBP1] by phosphorylation.
- egfra/120789875 [EGFR] activates plcg1/120790483 [PLCG1]/120793769 [PLCG2], cbl/cblb/120802301 [CBL], stat5a/120794630 [STAT5B] and crk/crkl/120803007 [CRK] by phosphorylation.
- egfra/120789875 [EGFR] activates src/120807328 [SRC] and grb2b.
- egfra/120789875 [EGFR] acts indirectly on nck1b/120801384 [NCK2].
- nck1b/120801384 [NCK2] activates pak1 group (pak1, pak2b, pak4, pak5, pak6b, 120795156 [PAK2], 120802267 [PAK3], 120795638 [PAK6]).
- pak1 group acts indirectly on map2k4a/map2k4b/map2k7.
- map2k4a/map2k4b/map2k7 activates mapk9 group (mapk9, mapk8b, mapk8a, mapk10) by phosphorylation.
- mapk9 group activates jun/120799405 [JUN] and elk1 by phosphorylation.
- tgfa activates egfra/120789875 [EGFR].
- areg activates egfra/120789875 [EGFR].
- btc activates egfra/120789875 [EGFR] and 120798198 [ERBB4]/120801644 [ERBB4].
- 120798198 [ERBB4]/120801644 [ERBB4] activates shc1 group by phosphorylation.
- 120798198 [ERBB4]/120801644 [ERBB4] activates grb2b and pik3cb group.
- 120798198 [ERBB4]/120801644 [ERBB4] activates stat5a/120794630 [STAT5B] by phosphorylation.
- hbegfa activates egfra/120789875 [EGFR] and 120798198 [ERBB4]/120801644 [ERBB4].
- 120805450 [EREG] activates egfra/120789875 [EGFR] and 120798198 [ERBB4]/120801644 [ERBB4].
- erbb2 activates shc1 group by phosphorylation.
- erbb2 activates grb2b.
- nrg2b/nrg2a activates erbb3a/erbb3b and 120798198 [ERBB4]/120801644 [ERBB4].
- erbb3a/erbb3b activates pik3cb group.
- The complex of erbb3a/erbb3b + erbb2 activates shc1 group by phosphorylation.
- The complex of erbb3a/erbb3b + erbb2 activates grb2b.
- nrg3b/120796097 [NRG3] activates 120798198 [ERBB4]/120801644 [ERBB4].
- The complex of 120798198 [ERBB4]/120801644 [ERBB4] + erbb2 activates shc1 group by phosphorylation.
- The complex of 120798198 [ERBB4]/120801644 [ERBB4] + erbb2 activates grb2b and pik3cb group.

## Genes
- 120791340: phosphatidylinositol-4,5-bisphosphate 3-kinase catalytic subunit alpha/beta/delta [K00922; EC 2.7.1.153]
- pik3cb (120791909): phosphatidylinositol 4,5-bisphosphate 3-kinase catalytic subunit beta isoform [K00922; EC 2.7.1.153]
- 120797016: phosphatidylinositol-4,5-bisphosphate 3-kinase catalytic subunit alpha/beta/delta [K00922; EC 2.7.1.153]
- 120799023: phosphatidylinositol-4,5-bisphosphate 3-kinase catalytic subunit alpha/beta/delta [K00922; EC 2.7.1.153]
- pik3cd (120804015): phosphatidylinositol 4,5-bisphosphate 3-kinase catalytic subunit delta isoform isoform X1 [K00922; EC 2.7.1.153]
- 120790483: phosphatidylinositol phospholipase C, gamma-1 [K01116; EC 3.1.4.11]
- plcg1 (120803745): phosphatidylinositol phospholipase C, gamma-1 [K01116; EC 3.1.4.11]
- badb (120797372): BCL2 associated agonist of cell death b [K02158]
- 120790713: phosphoinositide-3-kinase regulatory subunit alpha/beta/delta [K02649]
- pik3r3b (120791111): phosphoinositide-3-kinase, regulatory subunit 3b (gamma) isoform X1 [K02649]
- pik3r2 (120799080): phosphatidylinositol 3-kinase regulatory subunit beta [K02649]
- 120799460: phosphoinositide-3-kinase regulatory subunit alpha/beta/delta [K02649]
- 120805057: phosphoinositide-3-kinase regulatory subunit alpha/beta/delta [K02649]
- pik3r1 (120806252): phosphatidylinositol 3-kinase regulatory subunit alpha isoform X1 [K02649]
- prkcab (120787229): protein kinase C alpha type isoform X1 [K02677; EC 2.7.11.13]
- prkcaa (120799859): protein kinase C, alpha, a isoform X1 [K02677; EC 2.7.11.13]
- 120792735: GTPase HRas [K02833]
- gsk3ba (120801452): glycogen synthase kinase-3 beta isoform X1 [K03083; EC 2.7.11.26]
- sos2 (120795329): son of sevenless homolog 2 [K03099]
- 120800238: son of sevenless [K03099]
- egf (120785682): epidermal growth factor [K04357]
- 120789875: melanoma receptor tyrosine-protein kinase-like [K04361; EC 2.7.10.1]
- egfra (120798813): epidermal growth factor receptor [K04361; EC 2.7.10.1]
- grb2b (120788168): growth factor receptor-bound protein 2b [K04364]
- braf (120797472): serine/threonine-protein kinase B-raf isoform X1 [K04365; EC 2.7.11.1]
- raf1a (120803375): raf-1 proto-oncogene, serine/threonine kinase a isoform X1 [K04366; EC 2.7.11.1]
- map2k1 (120793562): dual specificity mitogen-activated protein kinase kinase 1 isoform X1 [K04368; EC 2.7.12.2]
- map2k2a (120791009): dual specificity mitogen-activated protein kinase kinase 2a [K04369; EC 2.7.12.2]
- map2k2b (120798627): dual specificity mitogen-activated protein kinase kinase 2b [K04369; EC 2.7.12.2]
- mapk3 (120782944): mitogen-activated protein kinase 3 [K04371; EC 2.7.11.24]
- mapk1 (120805165): mitogen-activated protein kinase 1 [K04371; EC 2.7.11.24]
- elk1 (120803398): LOW QUALITY PROTEIN: ETS domain-containing protein Elk-1 [K04375]
- mych (120783284): myelocytomatosis oncogene homolog [K04377]
- myca (120789537): transcriptional regulator Myc-A isoform X1 [K04377]
- 120800118: Myc proto-oncogene protein [K04377]
- pak1 (120792487): serine/threonine-protein kinase PAK 1 isoform X1 [K04409; EC 2.7.11.1]
- pak2b (120791066): serine/threonine-protein kinase PAK 2b [K04410; EC 2.7.11.1]
- 120795156: serine/threonine-protein kinase PAK 2-like [K04410; EC 2.7.11.1]
- map2k4a (120786834): dual specificity mitogen-activated protein kinase kinase 4a isoform X1 [K04430; EC 2.7.12.2]
- map2k4b (120793976): dual specificity mitogen-activated protein kinase kinase 4b isoform X1 [K04430; EC 2.7.12.2]
- map2k7 (120800202): dual specificity mitogen-activated protein kinase kinase 7 isoform X1 [K04431; EC 2.7.12.2]
- crk (120791860): adapter molecule crk [K04438]
- 120803007: C-crk adapter molecule crk [K04438]
- crkl (120806310): crk-like protein [K04438]
- mapk9 (120785433): mitogen-activated protein kinase 9 [K04440; EC 2.7.11.24]
- mapk8b (120794394): mitogen-activated protein kinase 8 [K04440; EC 2.7.11.24]
- mapk8a (120796205): mitogen-activated protein kinase 8 isoform X1 [K04440; EC 2.7.11.24]
- mapk10 (120806753): mitogen-activated protein kinase 10 [K04440; EC 2.7.11.24]
- jun (120791293): transcription factor AP-1 isoform X1 [K04448]
- 120799405: transcription factor AP-1 [K04448]
- akt2 (120791894): RAC-beta serine/threonine-protein kinase isoform X1 [K04456; EC 2.7.11.1]
- akt1 (120795320): RAC-alpha serine/threonine-protein kinase [K04456; EC 2.7.11.1]
- akt3a (120796885): RAC-gamma serine/threonine-protein kinase [K04456; EC 2.7.11.1]
- akt3b (120799943): RAC-gamma serine/threonine-protein kinase [K04456; EC 2.7.11.1]
- 120802926: RAC-beta serine/threonine-protein kinase-like [K04456; EC 2.7.11.1]
- 120793967: calcium/calmodulin-dependent protein kinase type II subunit gamma-like isoform X1 [K04515; EC 2.7.11.17]
- camk2g2 (120796110): calcium/calmodulin-dependent protein kinase type II subunit gamma isoform X1 [K04515; EC 2.7.11.17]
- 120797123: calcium/calmodulin-dependent protein kinase type II delta chain isoform X1 [K04515; EC 2.7.11.17]
- camk2d2 (120799709): calcium/calmodulin-dependent protein kinase type II delta 2 chain isoform X1 [K04515; EC 2.7.11.17]
- camk2a (120802245): calcium/calmodulin-dependent protein kinase type II subunit alpha isoform X1 [K04515; EC 2.7.11.17]
- camk2b1 (120805506): calcium/calmodulin-dependent protein kinase (CaM kinase) II beta 1 isoform X1 [K04515; EC 2.7.11.17]
- camk2b2 (120806100): calcium/calmodulin-dependent protein kinase type II subunit beta [K04515; EC 2.7.11.17]
- 120792170: ribosomal protein S6 kinase beta-1-like [K04688; EC 2.7.11.1]
- 120800006: ribosomal protein S6 kinase beta-2-like [K04688; EC 2.7.11.1]
- rps6kb1a (120802434): ribosomal protein S6 kinase beta-1 isoform X1 [K04688; EC 2.7.11.1]
- cbl (120791753): E3 ubiquitin-protein ligase CBL [K04707; EC 2.3.2.27]
- 120802301: E3 ubiquitin-protein ligase CBL [K04707; EC 2.3.2.27]
- erbb2 (120794240): receptor tyrosine-protein kinase erbB-2 isoform X1 [K05083; EC 2.7.10.1]
- erbb3a (120783170): receptor tyrosine-protein kinase erbB-3a [K05084; EC 2.7.10.1]
- erbb3b (120803750): receptor tyrosine-protein kinase erbB-3b [K05084; EC 2.7.10.1]
- 120798198: receptor tyrosine-protein kinase erbB-4-like [K05085; EC 2.7.10.1]
- 120801644: LOW QUALITY PROTEIN: receptor tyrosine-protein kinase erbB-4-like [K05085; EC 2.7.10.1]
- nrg2b (120785222): neuregulin 2 [K05456]
- nrg2a (120802370): neuregulin 2 [K05456]
- nrg3b (120794682): neuregulin 3 [K05457]
- 120796097: neuregulin 3 [K05457]
- src (120803678): proto-oncogene tyrosine-protein kinase Src isoform X1 [K05704; EC 2.7.10.2]
- 120807328: proto-oncogene tyrosine-protein kinase Src-like isoform X1 [K05704; EC 2.7.10.2]
- 120784342: focal adhesion kinase 1-like isoform X1 [K05725; EC 2.7.10.2]
- ptk2aa (120786730): protein tyrosine kinase 2aa isoform X1 [K05725; EC 2.7.10.2]
- 120802267: serine/threonine-protein kinase PAK 3 [K05733; EC 2.7.11.1]
- pak4 (120791935): serine/threonine-protein kinase PAK 4 [K05734; EC 2.7.11.1]
- pak6b (120788631): serine/threonine-protein kinase PAK 6b [K05735; EC 2.7.11.1]
- 120795638: serine/threonine-protein kinase PAK 6 [K05735; EC 2.7.11.1]
- pak5 (120789141): serine/threonine-protein kinase PAK 5 isoform X1 [K05736; EC 2.7.11.1]
- 120793769: phosphatidylinositol phospholipase C, gamma-2 [K05859; EC 3.1.4.11]
- shc1 (120783842): SHC-transforming protein 1 isoform X1 [K06279]
- abl1 (120806168): LOW QUALITY PROTEIN: tyrosine-protein kinase ABL1 [K06619; EC 2.7.10.2]
- cdkn1bb (120792674): cyclin-dependent kinase inhibitor 1B [K06624]
- 120797278: cyclin-dependent kinase inhibitor 1B [K06624]
- cdkn1d (120800817): cyclin-dependent kinase inhibitor 1A [K06625]
- cdkn1a (120806924): cyclin-dependent kinase inhibitor 1A [K06625]
- mtor (120803615): serine/threonine-protein kinase mTOR isoform X1 [K07203; EC 2.7.11.1]
- 120805843: eukaryotic translation initiation factor 4E binding protein 1 [K07205]
- 120806176: eukaryotic translation initiation factor 4E binding protein 1 [K07205]
- nck1b (120789670): NCK adaptor protein 1 [K07365]
- kras (120793826): GTPase KRas isoform X1 [K07827]
- zgc:55558 (120806506): GTPase KRas [K07827]
- hbegfa (120784907): heparin-binding EGF-like growth factor a isoform X1 [K08523]
- tgfa (120806941): transforming growth factor, alpha [K08774]
- araf (120805159): serine/threonine-protein kinase A-Raf [K08845; EC 2.7.11.1]
- abl2 (120790508): tyrosine-protein kinase ABL2 isoform X1 [K08887; EC 2.7.10.2]
- 120797522: GRB2-associated-binding protein 1-like [K09593]
- gab1 (120800093): GRB2-associated-binding protein 1 isoform X1 [K09593]
- areg (120805663): proheparin-binding EGF-like growth factor [K09782]
- btc (120806787): probetacellulin [K09783]
- 120805450: epiregulin [K09784]
- stat5a (120785048): signal transducer and activator of transcription 5A [K11224]
- 120794630: signal transducer and activator of transcription 5B [K11224]
- shc2 (120790651): SHC-transforming protein 2 isoform X1 [K17447]
- shc3 (120806701): SHC-transforming protein 3 [K17448]
- 120792101: SHC-transforming protein 4 [K17449]
- prkcbb (120788166): protein kinase C beta type [K19662; EC 2.7.11.13]
- 120799866: protein kinase C beta type-like isoform X1 [K19662; EC 2.7.11.13]
- prkcg (120784226): protein kinase C gamma type [K19663; EC 2.7.11.13]
- 120801384: NCK adaptor protein 2 [K19862]
- cblb (120802074): E3 ubiquitin-protein ligase CBL-B-B isoform X1 [K22517; EC 2.3.2.27]

Name of this pathway: ErbB signaling pathway - Xiphias gladius (swordfish)
KEGG pathway xgl04012
Class: Environmental Information Processing > Signal transduction

The ErbB family of receptor tyrosine kinases (RTKs) couples binding of extracellular growth factor ligands to intracellular signaling pathways regulating diverse biologic responses, including proliferation, differentiation, cell motility, and survival. Ligand binding to the four closely related members of this RTK family -epidermal growth factor receptor (EGFR, also known as ErbB-1 or HER1), ErbB-2 (HER2), ErbB-3 (HER3), and ErbB-4 (HER4)-induces the formation of receptor homo- and heterodimers and the activation of the intrinsic kinase domain, resulting in phosphorylation on specific tyrosine residues (pY) within the cytoplasmic tail. Signaling effectors containing binding pockets for pY-containing peptides are recruited to activated receptors and induce the various signaling pathways. The Shc- and/or Grb2-activated mitogen-activated protein kinase (MAPK) pathway is a common target downstream of all ErbB receptors. Similarly, the phosphatidylinositol-3-kinase (PI-3K) pathway is directly or indirectly activated by most ErbBs. Several cytoplasmic docking proteins appear to be recruited by specific ErbB receptors and less exploited by others. These include the adaptors Crk, Nck, the phospholipase C gamma (PLCgamma), the intracellular tyrosine kinase Src, or the Cbl E3 ubiquitin protein ligase.
